Valine biosynthesis

Organism: Fraxinus excelsior (European ash)
Source: Plant Reactome R-FEX-1119600; GO: L-valine biosynthetic process (GO:0009099)

Inferred computationally, by protein orthology, from the curated rice pathway; names of forms and residue numbers follow that pathway's proteins.

Part of: Amino acid biosynthesis

Steps in order:

Reaction 1: acetolactate synthase
Reaction: 2 PYR => 2-acetolactate + CO2
Compartment: cytosol
Catalysed by: acetolactate synthase, acetolactate synthase activity (EC 2.2.1.6)
Where:
  PYR = pyruvate
  2-acetolactate = (2S)-2-hydroxy-2-methyl-3-oxobutanoic acid
  acetolactate synthase = any of FRAEX38873_v2_000218370, Homologues of ACT domain containing protein (LOC_OS02G39570.1), Homologues of CBS domain containing membrane protein (LOC_OS03G52690.1)
  Homologues of ACT domain containing protein (LOC_OS02G39570.1) = any of FRAEX38873_v2_000062090, FRAEX38873_v2_000218370, FRAEX38873_v2_000020650
  Homologues of CBS domain containing membrane protein (LOC_OS03G52690.1) = any of FRAEX38873_v2_000077830, FRAEX38873_v2_000083340, FRAEX38873_v2_000202030, FRAEX38873_v2_000390030
Next: step 2

Reaction 2: ketol-acid reductoisomerase
Reaction: 2-acetolactate + NADPH + H+ => 2,3-dihydroxy-isovalerate + NADP+
Compartment: cytosol
Catalysed by: Homologues of ketol-acid reductoisomerase (LOC_OS05G49800.1), ketol-acid reductoisomerase activity (EC 1.1.1.86)
Where:
  2,3-dihydroxy-isovalerate = (R)-2,3-dihydroxy-3-methylbutanoic acid
  Homologues of ketol-acid reductoisomerase (LOC_OS05G49800.1) = any of FRAEX38873_v2_000320990, FRAEX38873_v2_000359710
Next: step 3

Reaction 3: dihydroxy-acid dehydratase
Reaction: 2,3-dihydroxy-isovalerate => H2O + KIV
Compartment: cytosol
Catalysed by: FRAEX38873_v2_000374270, dihydroxy-acid dehydratase activity (EC 4.2.1.9)
Where:
  KIV = 3-methyl-2-oxobutanoate
Next: step 4
Leads on, in another pathway, to: 2-isopropylmalate synthase (in Leucine biosynthesis); Branched-chain amino acid aminotransferase (in Pantothenate biosynthesis I)

Reaction 4: branched-chain amino acid aminotransferase - reverse
Reaction: L-Glu + KIV => L-Val + 2OG
Compartment: cytosol
Where:
  L-Glu = L-glutamate(1-)
  L-Val = L-valine zwitterion
  2OG = 2-oxoglutarate(2-)

Genes (10): FRAEX38873_v2_000020650, FRAEX38873_v2_000062090, FRAEX38873_v2_000077830, FRAEX38873_v2_000083340, FRAEX38873_v2_000202030, FRAEX38873_v2_000218370, FRAEX38873_v2_000320990, FRAEX38873_v2_000359710, FRAEX38873_v2_000374270, FRAEX38873_v2_000390030